Valine, leucine and isoleucine biosynthesis - Halomonas aestuarii
KEGG pathway hsi00290
Organism: Halomonas aestuarii (Prokaryotes > Bacteria > other Gammaproteobacteria > Halomonas)
The steps and any description are KEGG's general ones. This genome's genes are matched to them by orthology.
Class: Metabolism > Amino acid metabolism

Valine/isoleucine biosynthesis, pyruvate => valine / 2-oxobutanoate => isoleucine (module M00019, complete in this genome)
1. Pyruvate => (S)-2-Acetolactate. (S)-2-Acetolactate + CO2 <=> 2 Pyruvate (R00226, EC 2.2.1.6). Catalysed by acetolactate synthase I/II/III large subunit: BOX17_09455; acetolactate synthase I/III small subunit: BOX17_09460.
2. (S)-2-Acetolactate <=> 3-Hydroxy-3-methyl-2-oxobutanoic acid (R05071, EC 1.1.1.86). Catalysed by ketol-acid reductoisomerase: BOX17_09470.
3. 3-Hydroxy-3-methyl-2-oxobutanoic acid <=> (R)-2,3-Dihydroxy-3-methylbutanoate. (R)-2,3-Dihydroxy-3-methylbutanoate + NADP+ <=> 3-Hydroxy-3-methyl-2-oxobutanoic acid + NADPH + H+ (R04440, EC 1.1.1.86). Catalysed by ketol-acid reductoisomerase: BOX17_09470.
* Alternative to steps 2-3: (S)-2-Acetolactate => (R)-2,3-Dihydroxy-3-methylbutanoate. (R)-2,3-Dihydroxy-3-methylbutanoate + NADP+ <=> (S)-2-Acetolactate + NADPH + H+ (R04439, EC 1.1.1.86). Catalysed by ketol-acid reductoisomerase: BOX17_09470.
4. (R)-2,3-Dihydroxy-3-methylbutanoate => 3-Methyl-2-oxobutanoic acid. (R)-2,3-Dihydroxy-3-methylbutanoate <=> 3-Methyl-2-oxobutanoic acid + H2O (R04441, EC 4.2.1.9). Catalysed by dihydroxy-acid dehydratase: BOX17_04820, BOX17_03520.
5. 3-Methyl-2-oxobutanoic acid => L-Valine. L-Valine + 2-Oxoglutarate <=> 3-Methyl-2-oxobutanoic acid + L-Glutamate (R01214, EC 2.6.1.42). Catalysed by branched-chain amino acid aminotransferase: BOX17_00585, BOX17_05560.
6. New starting compound: 2-Oxobutanoate => (S)-2-Aceto-2-hydroxybutanoate. Pyruvate + 2-Oxobutanoate <=> (S)-2-Aceto-2-hydroxybutanoate + CO2 (R08648, EC 2.2.1.6). Catalysed by acetolactate synthase I/II/III large subunit: BOX17_09455; acetolactate synthase I/III small subunit: BOX17_09460.
7. (S)-2-Aceto-2-hydroxybutanoate <=> (R)-3-Hydroxy-3-methyl-2-oxopentanoate (R05069, EC 1.1.1.86). Catalysed by ketol-acid reductoisomerase: BOX17_09470.
8. (R)-3-Hydroxy-3-methyl-2-oxopentanoate <=> (R)-2,3-Dihydroxy-3-methylpentanoate. (R)-2,3-Dihydroxy-3-methylpentanoate + NADP+ <=> (R)-3-Hydroxy-3-methyl-2-oxopentanoate + NADPH + H+ (R05068, EC 1.1.1.86). Catalysed by ketol-acid reductoisomerase: BOX17_09470.
9. (R)-2,3-Dihydroxy-3-methylpentanoate => (S)-3-Methyl-2-oxopentanoic acid. (R)-2,3-Dihydroxy-3-methylpentanoate <=> (S)-3-Methyl-2-oxopentanoic acid + H2O (R05070, EC 4.2.1.9). Catalysed by dihydroxy-acid dehydratase: BOX17_04820, BOX17_03520.
10. (S)-3-Methyl-2-oxopentanoic acid => L-Isoleucine. L-Isoleucine + 2-Oxoglutarate <=> (S)-3-Methyl-2-oxopentanoic acid + L-Glutamate (R02199, EC 2.6.1.42). Catalysed by branched-chain amino acid aminotransferase: BOX17_00585, BOX17_05560.

Leucine biosynthesis, 2-oxoisovalerate => 2-oxoisocaproate (module M00432, complete in this genome)
1. 3-Methyl-2-oxobutanoic acid + Acetyl-CoA => alpha-Isopropylmalate. alpha-Isopropylmalate + CoA <=> Acetyl-CoA + 3-Methyl-2-oxobutanoic acid + H2O (R01213, EC 2.3.3.13). Catalysed by 2-isopropylmalate synthase: BOX17_03240.
2. alpha-Isopropylmalate <=> (2R,3S)-3-Isopropylmalate. alpha-Isopropylmalate <=> 2-Isopropylmaleate + H2O (R03968, EC 4.2.1.33). Catalysed by 3-isopropylmalate/(R)-2-methylmalate dehydratase large subunit: BOX17_14045; 3-isopropylmalate/(R)-2-methylmalate dehydratase small subunit: BOX17_14050. Then: (2R,3S)-3-Isopropylmalate <=> 2-Isopropylmaleate + H2O (R04001, EC 4.2.1.33). Catalysed by 3-isopropylmalate/(R)-2-methylmalate dehydratase large subunit: BOX17_14045; 3-isopropylmalate/(R)-2-methylmalate dehydratase small subunit: BOX17_14050.
3. (2R,3S)-3-Isopropylmalate => 4-Methyl-2-oxopentanoate. (2R,3S)-3-Isopropylmalate + NAD+ <=> (2S)-2-Isopropyl-3-oxosuccinate + NADH + H+ (R04426, EC 1.1.1.85). Catalysed by 3-isopropylmalate dehydrogenase: BOX17_14055. Then: 4-Methyl-2-oxopentanoate + CO2 <=> (2S)-2-Isopropyl-3-oxosuccinate (R01652). Non-enzymatic.

Isoleucine biosynthesis, pyruvate => 2-oxobutanoate (module M00535, partly present)
1. Pyruvate => (R)-2-Methylmalate. Reaction R07399. No gene is listed for this step.
2. (R)-2-Methylmalate => 2-Methylmaleate. (R)-2-Methylmalate <=> 2-Methylmaleate + H2O (R03896, EC 4.2.1.35). Catalysed by 3-isopropylmalate/(R)-2-methylmalate dehydratase large subunit: BOX17_14045; 3-isopropylmalate/(R)-2-methylmalate dehydratase small subunit: BOX17_14050.
3. 2-Methylmaleate => D-erythro-3-Methylmalate. 2-Methylmaleate + H2O <=> D-erythro-3-Methylmalate (R03898, EC 4.2.1.35). Catalysed by 3-isopropylmalate/(R)-2-methylmalate dehydratase large subunit: BOX17_14045; 3-isopropylmalate/(R)-2-methylmalate dehydratase small subunit: BOX17_14050.
4. D-erythro-3-Methylmalate => 2-Oxobutanoate. 2-Oxobutanoate + CO2 + NADH + H+ <=> D-erythro-3-Methylmalate + NAD+ (R00994, EC 1.1.1.85). Catalysed by 3-isopropylmalate dehydrogenase: BOX17_14055.

Further reactions
* L-Threonine => 2-Oxobutanoate. L-Threonine <=> 2-Oxobutanoate + Ammonia (R00996, EC 4.3.1.19). Catalysed by threonine dehydratase: BOX17_08035, eutB (BOX17_04080), BOX17_11745.
* 3-Methyl-2-oxobutanoic acid <=> L-Valine. L-Valine + Pyruvate <=> 3-Methyl-2-oxobutanoic acid + L-Alanine (R01215, EC 2.6.1.66). Catalysed by alanine-synthesizing transaminase: BOX17_12895.
* 3-Methyl-2-oxobutanoic acid => L-Valine. L-Valine + H2O + NAD+ <=> 3-Methyl-2-oxobutanoic acid + Ammonia + NADH + H+ (R01434, EC 1.4.1.9). Catalysed by leucine dehydrogenase: BOX17_15710.
* (S)-3-Methyl-2-oxopentanoic acid => L-Isoleucine. L-Isoleucine + NAD+ + H2O <=> (S)-3-Methyl-2-oxopentanoic acid + Ammonia + NADH + H+ (R02196, EC 1.4.1.9). Catalysed by leucine dehydrogenase: BOX17_15710.
* L-Leucine <=> 4-Methyl-2-oxopentanoate. L-Leucine + H2O + NAD+ <=> 4-Methyl-2-oxopentanoate + Ammonia + NADH + H+ (R01088, EC 1.4.1.9). Catalysed by leucine dehydrogenase: BOX17_15710.
* L-Leucine <=> 4-Methyl-2-oxopentanoate. L-Leucine + 2-Oxoglutarate <=> 4-Methyl-2-oxopentanoate + L-Glutamate (R01090, EC 2.6.1.42). Catalysed by branched-chain amino acid aminotransferase: BOX17_00585, BOX17_05560.

Modules complete in this genome
* Valine/isoleucine biosynthesis, pyruvate => valine / 2-oxobutanoate => isoleucine (M00019)
* Isoleucine biosynthesis, threonine => 2-oxobutanoate => isoleucine (M00570)
* Leucine biosynthesis, 2-oxoisovalerate => 2-oxoisocaproate (M00432)
